Pathway: Glycosaminoglycan degradation - Abrus precatorius (Indian licorice)
KEGG pathway aprc00531
Organism: Abrus precatorius (Indian licorice) (Eukaryotes > Plants > Eudicots > Pea family)
Genes are placed on KEGG's reference pathway by orthology. The organism may not use every step.
Class: Metabolism > Glycan biosynthesis and metabolism

[Keratan sulfate degradation (module M00079, partly present)]
(1) Keratan sulfate => (Gal)2 (GlcNAc)2 (S)3. Reaction R07805. No gene is listed for this step.
(2) (Gal)2 (GlcNAc)2 (S)3 => (Gal)2 (GlcNAc)2 (S)2. Reaction R07806. No gene is listed for this step.
(3) (Gal)2 (GlcNAc)2 (S)2 => (Gal)1 (GlcNAc)2 (S)2. G01977 + H2O <=> G13073 + D-Galactose (R07807, EC 3.2.1.23). Catalysed by beta-galactosidase: 113854216.
(4) (Gal)1 (GlcNAc)2 (S)2 => (Gal)1 (GlcNAc)2 (S)1. Reaction R07808. No gene is listed for this step.
(5) (Gal)1 (GlcNAc)2 (S)1 => (Gal)1 (GlcNAc)1 (S)1. G13074 + H2O <=> G01391 + N-Acetyl-D-glucosamine (R07809, EC 3.2.1.52). Catalysed by hexosaminidase: 113854558, 113856167, 113861412, 113872928.
* Alternative to steps 4-5: (Gal)1 (GlcNAc)2 (S)2 => (Gal)1 (GlcNAc)1 (S)1. G13073 + H2O <=> G01391 + N-Acetyl-D-glucosamine 6-sulfate (R07810, EC 3.2.1.52). Catalysed by hexosaminidase: 113854558, 113856167, 113861412, 113872928.

[Further reactions]
* Heparan sulfate <=> (GlcA)2 (GlcN)1 (GlcNAc)1 (LIdoA)1 (S)4. Heparan sulfate + H2O <=> Heparan sulfate + G13034 (R07811, EC 3.2.1.166). Catalysed by heparanase: 113846764, 113847019, 113847674, 113874397.
* (GlcA)2 (GlcNAc)2 (S)2 => (GlcA)2 (GlcNAc)1 (S)2. G13038 + H2O <=> G13039 + N-Acetyl-D-glucosamine (R07816, EC 3.2.1.50). Catalysed by alpha-N-acetylglucosaminidase: 113852478, 113853730.
